# Ubiquitin mediated proteolysis - Anastrepha ludens (Mexican fruit fly)
KEGG pathway alud04120
Organism: Anastrepha ludens (Mexican fruit fly) (Eukaryotes > Animals > Insects > Diptera)
The steps and any description are KEGG's general ones. This genome's genes are matched to them by orthology.
Class: Genetic Information Processing > Folding, sorting and degradation

[Genes]
- 128859201: polyubiquitin-C [K08770]
- 128861493: ubiquitin-60S ribosomal protein L40-like [K02927]
- RpL40 (128863894): ubiquitin-60S ribosomal protein L40 [K02927]
- RpS27A (128863361): ubiquitin-40S ribosomal protein S27a [K02977]
- Uba1 (128865954): ubiquitin-like modifier-activating enzyme 1 [K03178; EC 6.2.1.45]
- Aos1 (128865309): SUMO-activating enzyme subunit 1 [K10684; EC 6.2.1.45]
- Uba2 (128859938): SUMO-activating enzyme subunit 2 [K10685; EC 6.2.1.45]
- Uba3 (128861394): nedd8-activating enzyme E1 catalytic subunit [K10686; EC 6.2.1.64]
- Ubc6 (128865473): ubiquitin-conjugating enzyme E2-17 kDa [K10573; EC 2.3.2.23]
- vih (128860440): ubiquitin-conjugating enzyme E2 C [K06688; EC 2.3.2.23]
- eff (128871958): ubiquitin-conjugating enzyme E2-17 kDa [K06689; EC 2.3.2.23]
- Ubc2 (128865406): ubiquitin-conjugating enzyme E2-24 kDa isoform X1 [K20217; EC 2.3.2.23]
- Ube2g1 (128866791): ubiquitin-conjugating enzyme E2 G1 [K10575; EC 2.3.2.23]
- Ubc7 (128857792): ubiquitin-conjugating enzyme E2 G2 [K04555; EC 2.3.2.23]
- UbcE2H (128857000): ubiquitin-conjugating enzyme E2 H [K10576; EC 2.3.2.23]
- lwr (128862814): SUMO-conjugating enzyme UBC9-B [K10577]
- 128859144: ubiquitin-conjugating enzyme E2 J2-like [K04554; EC 2.3.2.23]
- 128859156: ubiquitin-conjugating enzyme E2 J2-like [K04554; EC 2.3.2.23]
- Ubc4 (128859816): ubiquitin-conjugating enzyme E2-22 kDa [K04649; EC 2.3.2.23]
- Ubc10 (128866325): ubiquitin-conjugating enzyme E2-18 kDa [K04552; EC 2.3.2.23]
- UbcE2M (128861732): nedd8-conjugating enzyme UbcE2M [K10579; EC 2.3.2.34]
- ben (128857936): ubiquitin-conjugating enzyme E2 N [K10580; EC 2.3.2.23]
- 128871967: (E3-independent) E2 ubiquitin-conjugating enzyme UBE2O isoform X1 [K10581; EC 2.3.2.24]
- 128858682: ubiquitin-conjugating enzyme E2 Q2 isoform X1 [K10582; EC 2.3.2.23]
- 128863805: ubiquitin-conjugating enzyme E2Q-like protein CG4502 isoform X1 [K10582; EC 2.3.2.23]
- 128860068: ubiquitin-conjugating enzyme E2 R2 [K02207; EC 2.3.2.23]
- 128858429: ubiquitin-conjugating enzyme E2 S [K10583; EC 2.3.2.23]
- 128866718: ubiquitin-conjugating enzyme E2 W isoform X1 [K10688; EC 2.3.2.23, 2.3.2.25]
- Bruce (128855076): baculoviral IAP repeat-containing protein 6 [K10586; EC 2.3.2.23]
- Ube3a (128861003): ubiquitin-protein ligase E3A isoform X1 [K10587; EC 2.3.2.26]
- 128860425: ubiquitin-protein ligase E3B [K10588; EC 2.3.2.26]
- 128866430: ubiquitin-protein ligase E3C [K10589; EC 2.3.2.26]
- Smurf (128866355): E3 ubiquitin-protein ligase Smurf1 [K04678; EC 2.3.2.26]
- Su(dx) (128862700): E3 ubiquitin-protein ligase Su(dx) [K05633; EC 2.3.2.26]
- ctrip (128871793): E3 ubiquitin-protein ligase TRIP12 [K10590; EC 2.3.2.26]
- Nedd4 (128862527): E3 ubiquitin-protein ligase Nedd-4 isoform X1 [K10591; EC 2.3.2.26]
- HUWE1 (128858592): E3 ubiquitin-protein ligase HUWE1 [K10592; EC 2.3.2.26]
- hyd (128866607): E3 ubiquitin-protein ligase hyd isoform X1 [K10593; EC 2.3.2.26]
- HERC2 (128859200): probable E3 ubiquitin-protein ligase HERC2 [K10595; EC 2.3.2.26]
- Herc4 (128862521): probable E3 ubiquitin-protein ligase HERC4 [K10615; EC 2.3.2.26]
- Ube4A (128865299): ubiquitin conjugation factor E4 A [K10596; EC 2.3.2.27]
- Ube4B (128863614): ubiquitin conjugation factor E4 B [K10597; EC 2.3.2.27]
- STUB1 (128863373): E3 ubiquitin-protein ligase CHIP [K09561; EC 2.3.2.27]
- 128867399: RING-type E3 ubiquitin-protein ligase PPIL2 [K10598; EC 5.2.1.8]
- Prp19 (128866782): pre-mRNA-processing factor 19 [K10599; EC 2.3.2.27]
- 128856064: RING finger protein 37 [K10600; EC 2.3.2.27]
- Cbl (128859869): E3 ubiquitin-protein ligase CBL-B-B isoform X1 [K04707; EC 2.3.2.27]
- park (128860566): E3 ubiquitin-protein ligase parkin isoform X1 [K04556; EC 2.3.2.31]
- sina (128859633): E3 ubiquitin-protein ligase sina [K04506; EC 2.3.2.27]
- Traf6 (128859077): TNF receptor-associated factor 6 isoform X1 [K03175; EC 2.3.2.27]
- Diap2 (128865680): death-associated inhibitor of apoptosis 2 [K16060]
- Diap1 (128861558): death-associated inhibitor of apoptosis 1 [K16061]
- Su(var)2-10 (128868005): E3 SUMO-protein ligase PIAS2 isoform X1 [K04706; EC 2.3.2.-]
- sip3 (128868445): E3 ubiquitin-protein ligase HRD1 [K10601; EC 2.3.2.27]
- Fancl (128855829): E3 ubiquitin-protein ligase FANCL [K10606; EC 2.3.2.27]
- Roc1a (128856272): RING-box protein 1A [K03868; EC 2.3.2.32]
- 128856899: RING-box protein 1-like [K03868; EC 2.3.2.32]
- Cul1 (128866584): cullin homolog 1 [K03347]
- 128856266: uncharacterized protein LOC128856266 [K03094]
- SkpA (128856267): S-phase kinase-associated protein 1 [K03094]
- slmb (128864428): F-box/WD repeat-containing protein 11 [K03362]
- Skp2 (128855623): lysine-specific demethylase 2B isoform X1 [K03875]
- ago (128862400): F-box/WD repeat-containing protein 7 isoform X1 [K10260]
- Cul2 (128865197): cullin-2 isoform X1 [K03870]
- EloC (128866287): elongin-C [K03872]
- EloB (128855460): elongin-B [K03873]
- Vhl (128865917): protein Vhl [K03871]
- Cul3 (128862856): cullin-3 isoform X1 [K03869]
- Keap1 (128871899): kelch-like ECH-associated protein 1B [K10456]
- RhoBTB (128860320): rho-related BTB domain-containing protein 1 isoform X1 [K07868]
- Cul4 (128866781): cullin-4A [K10609]
- pic (128855127): DNA damage-binding protein 1 [K10610]
- abo (128868080): DET1 homolog [K10571]
- 128867086: RING-box protein 2-like [K10611]
- 128867087: RING-box protein 2-like [K10611]
- Cul5 (128862223): cullin-5 [K10612]
- lmgA (128863726): anaphase-promoting complex subunit 11 [K03358]
- morula (128866888): anaphase-promoting complex subunit 2 [K03349]
- fzy (128864189): cell division cycle protein 20 homolog [K03363]
- fzr (128858029): fizzy-related protein homolog [K03364]
- shtd (128857005): anaphase-promoting complex subunit 1 isoform X1 [K03348]
- Cdc27 (128859731): cell division cycle protein 27 homolog [K03350]
- APC4 (128857830): anaphase-promoting complex subunit 4 [K03351]
- ida (128866505): anaphase-promoting complex subunit 5 [K03352]
- Cdc16 (128859708): cell division cycle protein 16 homolog [K03353]
- APC7 (128859090): anaphase-promoting complex subunit 7 [K03354]
- Cdc23 (128862685): cell division cycle protein 23 homolog [K03355]
- APC10 (128867835): anaphase-promoting complex subunit 10 [K03357]
- 128867713: anaphase-promoting complex subunit 13 [K12456]
- 128856264: anaphase-promoting complex subunit 15B [K25228]
